Pathway: Valine, leucine and isoleucine biosynthesis - Trichoderma reesei RUT C-30
KEGG pathway trr00290
Organism: Trichoderma reesei RUT C-30 (Eukaryotes > Fungi > Ascomycetes > Sordariomycetes)
The steps and any description are KEGG's general ones. This genome's genes are matched to them by orthology.
Class: Metabolism > Amino acid metabolism

Valine/isoleucine biosynthesis, pyruvate => valine / 2-oxobutanoate => isoleucine (module M00019, complete in this genome)
1. Pyruvate => (S)-2-Acetolactate. (S)-2-Acetolactate + CO2 <=> 2 Pyruvate (R00226, EC 2.2.1.6). Catalysed by acetolactate synthase I/II/III large subunit: M419DRAFT_94456; acetolactate synthase I/III small subunit: M419DRAFT_31869.
2. (S)-2-Acetolactate <=> 3-Hydroxy-3-methyl-2-oxobutanoic acid (R05071, EC 1.1.1.86). Catalysed by ketol-acid reductoisomerase: M419DRAFT_103003.
3. 3-Hydroxy-3-methyl-2-oxobutanoic acid <=> (R)-2,3-Dihydroxy-3-methylbutanoate. (R)-2,3-Dihydroxy-3-methylbutanoate + NADP+ <=> 3-Hydroxy-3-methyl-2-oxobutanoic acid + NADPH + H+ (R04440, EC 1.1.1.86). Catalysed by ketol-acid reductoisomerase: M419DRAFT_103003.
  Alternative to steps 2-3: (S)-2-Acetolactate => (R)-2,3-Dihydroxy-3-methylbutanoate. (R)-2,3-Dihydroxy-3-methylbutanoate + NADP+ <=> (S)-2-Acetolactate + NADPH + H+ (R04439, EC 1.1.1.86). Catalysed by ketol-acid reductoisomerase: M419DRAFT_103003.
4. (R)-2,3-Dihydroxy-3-methylbutanoate => 3-Methyl-2-oxobutanoic acid. (R)-2,3-Dihydroxy-3-methylbutanoate <=> 3-Methyl-2-oxobutanoic acid + H2O (R04441, EC 4.2.1.9). Catalysed by dihydroxy-acid dehydratase: M419DRAFT_86103, M419DRAFT_96800.
5. 3-Methyl-2-oxobutanoic acid => L-Valine. L-Valine + 2-Oxoglutarate <=> 3-Methyl-2-oxobutanoic acid + L-Glutamate (R01214, EC 2.6.1.42). Catalysed by branched-chain amino acid aminotransferase: M419DRAFT_108042, M419DRAFT_115285, M419DRAFT_96506.
6. New starting compound: 2-Oxobutanoate => (S)-2-Aceto-2-hydroxybutanoate. Pyruvate + 2-Oxobutanoate <=> (S)-2-Aceto-2-hydroxybutanoate + CO2 (R08648, EC 2.2.1.6). Catalysed by acetolactate synthase I/II/III large subunit: M419DRAFT_94456; acetolactate synthase I/III small subunit: M419DRAFT_31869.
7. (S)-2-Aceto-2-hydroxybutanoate <=> (R)-3-Hydroxy-3-methyl-2-oxopentanoate (R05069, EC 1.1.1.86). Catalysed by ketol-acid reductoisomerase: M419DRAFT_103003.
8. (R)-3-Hydroxy-3-methyl-2-oxopentanoate <=> (R)-2,3-Dihydroxy-3-methylpentanoate. (R)-2,3-Dihydroxy-3-methylpentanoate + NADP+ <=> (R)-3-Hydroxy-3-methyl-2-oxopentanoate + NADPH + H+ (R05068, EC 1.1.1.86). Catalysed by ketol-acid reductoisomerase: M419DRAFT_103003.
9. (R)-2,3-Dihydroxy-3-methylpentanoate => (S)-3-Methyl-2-oxopentanoic acid. (R)-2,3-Dihydroxy-3-methylpentanoate <=> (S)-3-Methyl-2-oxopentanoic acid + H2O (R05070, EC 4.2.1.9). Catalysed by dihydroxy-acid dehydratase: M419DRAFT_86103, M419DRAFT_96800.
10. (S)-3-Methyl-2-oxopentanoic acid => L-Isoleucine. L-Isoleucine + 2-Oxoglutarate <=> (S)-3-Methyl-2-oxopentanoic acid + L-Glutamate (R02199, EC 2.6.1.42). Catalysed by branched-chain amino acid aminotransferase: M419DRAFT_108042, M419DRAFT_115285, M419DRAFT_96506.

Leucine biosynthesis, 2-oxoisovalerate => 2-oxoisocaproate (module M00432, complete in this genome)
1. 3-Methyl-2-oxobutanoic acid + Acetyl-CoA => alpha-Isopropylmalate. alpha-Isopropylmalate + CoA <=> Acetyl-CoA + 3-Methyl-2-oxobutanoic acid + H2O (R01213, EC 2.3.3.13). Catalysed by 2-isopropylmalate synthase: M419DRAFT_100716.
2. alpha-Isopropylmalate <=> (2R,3S)-3-Isopropylmalate. alpha-Isopropylmalate <=> 2-Isopropylmaleate + H2O (R03968, EC 4.2.1.33). Catalysed by 3-isopropylmalate dehydratase: M419DRAFT_135773. Then: (2R,3S)-3-Isopropylmalate <=> 2-Isopropylmaleate + H2O (R04001, EC 4.2.1.33). Catalysed by 3-isopropylmalate dehydratase: M419DRAFT_135773.
3. (2R,3S)-3-Isopropylmalate => 4-Methyl-2-oxopentanoate. (2R,3S)-3-Isopropylmalate + NAD+ <=> (2S)-2-Isopropyl-3-oxosuccinate + NADH + H+ (R04426, EC 1.1.1.85). Catalysed by 3-isopropylmalate dehydrogenase: M419DRAFT_110457, M419DRAFT_92414. Then: 4-Methyl-2-oxopentanoate + CO2 <=> (2S)-2-Isopropyl-3-oxosuccinate (R01652). Non-enzymatic.

Further reactions
  L-Threonine => 2-Oxobutanoate. L-Threonine <=> 2-Oxobutanoate + Ammonia (R00996, EC 4.3.1.19). Catalysed by threonine dehydratase: M419DRAFT_67463, M419DRAFT_67753; L-serine/L-threonine ammonia-lyase: M419DRAFT_125614.
  D-erythro-3-Methylmalate => 2-Oxobutanoate. 2-Oxobutanoate + CO2 + NADH + H+ <=> D-erythro-3-Methylmalate + NAD+ (R00994, EC 1.1.1.85). Catalysed by 3-isopropylmalate dehydrogenase: M419DRAFT_110457, M419DRAFT_92414.
  L-Leucine <=> 4-Methyl-2-oxopentanoate. L-Leucine + 2-Oxoglutarate <=> 4-Methyl-2-oxopentanoate + L-Glutamate (R01090, EC 2.6.1.42). Catalysed by branched-chain amino acid aminotransferase: M419DRAFT_108042, M419DRAFT_115285, M419DRAFT_96506.

Compounds on the reference map, across all species
Pyruvate; Acetyl-CoA; 2-Oxobutanoate; L-Leucine; 3-Methyl-2-oxobutanoic acid; L-Valine; L-Threonine; 4-Methyl-2-oxopentanoate; L-Isoleucine; (S)-3-Methyl-2-oxopentanoic acid; 2-Methylmaleate; alpha-Isopropylmalate; (R)-2-Methylmalate; 2-Isopropylmaleate; 3-Hydroxy-3-methyl-2-oxobutanoic acid; (2S)-2-Isopropyl-3-oxosuccinate; (R)-2,3-Dihydroxy-3-methylbutanoate; (2R,3S)-3-Isopropylmalate; (S)-2-Aceto-2-hydroxybutanoate; (R)-2,3-Dihydroxy-3-methylpentanoate; (S)-2-Acetolactate; D-erythro-3-Methylmalate; (R)-3-Hydroxy-3-methyl-2-oxopentanoate

Modules complete in this genome
  Valine/isoleucine biosynthesis, pyruvate => valine / 2-oxobutanoate => isoleucine (M00019)
  Isoleucine biosynthesis, threonine => 2-oxobutanoate => isoleucine (M00570)
  Leucine biosynthesis, 2-oxoisovalerate => 2-oxoisocaproate (M00432)

Related pathways
  Glycine, serine and threonine metabolism; Valine, leucine and isoleucine degradation; Pyruvate metabolism
